# Photosynthesis > photophosphorylation > photosystem II > repair and reassembly cycle > assembly factor (MET1)

Organism: Eucalyptus grandis
Source: MapMan bin assignment (PLAZA 5.0)

Genes assigned to this bin (1):
- LOC104422276 (protein MET1, chloroplastic)

Identifier: 1.1.1.4.7
Parent bin: Photosynthesis > photophosphorylation > photosystem II > repair and reassembly cycle
